Organism: Carpinus fangiana
Source: MapMan bin assignment (PLAZA 5.0)

Genes assigned to this bin (1):
- Cfa021397

MapMan bin: External stimuli response > damage > Pep-elicitor peptide receptor kinase (PEPR)
Identifier: 26.8.2
Parent bin: External stimuli response > damage
